Pyrimidine synthesis in Mycobacterium avium 104
Subsystem of AGORA2 Mycobacterium avium 104, a genome-scale metabolic model of Mycobacterium avium 104, version 2.01. It holds 9 reactions and 22 genes.
Reactions are grouped by the subsystem they have in other AGORA2 strains.

1. Carbamoyl-Phosphate Synthase (Glutamine-Hydrolysing) (CBPS), EC 6.3.5.5
   2 ATP + L-glutamine + H2O + Bicarbonate -> 2 ADP + Carbamoyl phosphate + L-glutamate + 2 H+ + phosphate  (cytoplasm)
   Genes: MAV_RS16205 and MAV_RS16200

2. aspartate carbamoyltransferase (ASPCT), EC 2.1.3.2
   L-aspartate + Carbamoyl phosphate -> N-Carbamoyl-L-aspartate + H+ + phosphate  (cytoplasm)
   Genes: MAV_RS16220 or WP_003872564.1

3. Dihydroorotase (DHORTS), EC 3.5.2.3
   (S)-dihydroorotate + H2O <-> N-Carbamoyl-L-aspartate + H+  (cytoplasm)
   Genes: MAV_RS16215 or WP_009977676.1

4. CTP Synthase (Glutamine) (CTPS2), EC 6.3.4.2
   ATP + L-glutamine + H2O + UTP -> ADP + CTP + L-glutamate + 2 H+ + phosphate  (cytoplasm)
   Genes: MAV_RS14650 or WP_009977300.1 or MAV_RS14850

5. dihydoorotic acid dehydrogenase (quinone8) (DHORD2), EC 1.3.5.2
   (S)-dihydroorotate + Ubiquinone-8 -> Orotate + Ubiquinol-8  (cytoplasm)
   Genes: WP_003872209.1 or MAV_RS11220

6. Orotidine-5-phosphate pyrophosphate phosphoribosyltransferase (OROTPT), EC 2.4.2.10
   Orotate + 5-Phospho-alpha-D-ribose 1-diphosphate -> Orotidine 5-phosphate + Diphosphate  (cytoplasm)
   Genes: WP_011726253.1 or MAV_RS23015 or WP_003875798.1 or MAV_RS03600

7. Orotidine-5-Phosphate Decarboxylase (OMPDC), EC 4.1.1.23
   H+ + Orotidine 5-phosphate -> CO2 + UMP  (cytoplasm)
   Genes: MAV_RS16195 or WP_011725440.1

8. dihydroorotic acid (menaquinone-8) (DHORD5), EC 1.3.5.2
   (S)-dihydroorotate + Menaquinone 8 -> Menaquinol 8 + Orotate  (cytoplasm)
   Genes: WP_003872209.1 or MAV_RS11220

9. yUMP synthetase (YUMPS), EC 4.2.1.70
   alpha-D-Ribose 5-phosphate + uracil <-> H2O + Pseudouridine 5-phosphate  (cytoplasm)
   Genes: (MAV_RS21085 and MAV_RS17635) or (unknown gene and MAV_RS20515 and MAV_RS15425 and MAV_RS14615 and unknown genes

Genes: MAV_RS16220, WP_003872564.1, MAV_RS16205, MAV_RS16200, MAV_RS14650, WP_009977300.1, MAV_RS14850, WP_003872209.1, MAV_RS11220, MAV_RS16215, WP_009977676.1, MAV_RS16195, WP_011725440.1, WP_011726253.1, MAV_RS23015, WP_003875798.1, MAV_RS03600, MAV_RS21085, MAV_RS17635, MAV_RS20515, MAV_RS15425, MAV_RS14615